Organism: Microcaecilia unicolor. Proteins placed by automatic annotation (unreviewed entries).

Member: 3-hydroxyisobutyrate dehydrogenase (EC 1.1.1.31). Genes: HIBADH (A0A6P7Y6D6)
  3-hydroxy-2-methylpropanoate + NAD(+) = 2-methyl-3-oxopropanoate + NADH + H(+) [RHEA:17681]
Member: 3-hydroxyisobutyryl-CoA hydrolase (EC 3.1.2.4). Genes: HIBCH (A0A6P7YIW1)
  3-hydroxy-2-methylpropanoyl-CoA + H2O = 3-hydroxy-2-methylpropanoate + CoA + H(+) [RHEA:20888]

Pathway: L-valine degradation (amino-acid degradation) in Microcaecilia unicolor.
